Glycolysis in Winogradskyella thalassocola

Class: Carbohydrate degradation. Proteins placed by automatic annotation (unreviewed entries).

Sub-pathway: D-glyceraldehyde 3-phosphate and glycerone phosphate from D-glucose
Step 2 of 4: glucose-6-phosphate isomerase (EC 5.3.1.9). Genes: pgi (SAMN04489796_101790, A0A1G7XQ24)
  alpha-D-glucose 6-phosphate = beta-D-fructose 6-phosphate [RHEA:11816]
Step 3 of 4: diphosphate--fructose-6-phosphate 1-phosphotransferase (EC 2.7.1.90). Genes: SAMN04489796_101173 (A0A1G7VW88)
  beta-D-fructose 6-phosphate + diphosphate = beta-D-fructose 1,6-bisphosphate + phosphate + H(+) [RHEA:13613]
Step 3 of 4: 6-phosphofructokinase (EC 2.7.1.11). Genes: pfkA (SAMN04489796_111100, A0A1G8KT78)
  beta-D-fructose 6-phosphate + ATP = beta-D-fructose 1,6-bisphosphate + ADP + H(+) [RHEA:16109]
Step 4 of 4: fructose-bisphosphate aldolase (EC 4.1.2.13). Genes: SAMN04489796_1011219 (A0A1G7Z3K9)
  beta-D-fructose 1,6-bisphosphate = D-glyceraldehyde 3-phosphate + dihydroxyacetone phosphate [RHEA:14729]

Sub-pathway: D-glyceraldehyde 3-phosphate from glycerone phosphate
Step 1 of 1: triose-phosphate isomerase (EC 5.3.1.1). Genes: tpiA (SAMN04489796_104218, A0A1G8FD34)
  D-glyceraldehyde 3-phosphate = dihydroxyacetone phosphate [RHEA:18585]

Sub-pathway: pyruvate from D-glyceraldehyde 3-phosphate
Step 2 of 5: phosphoglycerate kinase (EC 2.7.2.3). Genes: pgk (SAMN04489796_101506, A0A1G7WVS2)
  (2R)-3-phosphoglycerate + ATP = (2R)-3-phospho-glyceroyl phosphate + ADP [RHEA:14801]
Step 3 of 5: phosphoglycerate mutase (2,3-diphosphoglycerate-dependent) (EC 5.4.2.11); phosphoglycerate mutase (2,3-diphosphoglycerate-independent) (EC 5.4.2.12). Genes: gpmI (SAMN04489796_1011285, A0A1G7ZBF4), gpmA (SAMN04489796_102303, A0A1G8BCU4)
  (2R)-2-phosphoglycerate = (2R)-3-phosphoglycerate [RHEA:15901]
Step 4 of 5: phosphopyruvate hydratase (EC 4.2.1.11). Genes: eno (SAMN04489796_107141, A0A1G8I5S7)
  (2R)-2-phosphoglycerate = phosphoenolpyruvate + H2O [RHEA:10164]
Step 5 of 5: pyruvate kinase (EC 2.7.1.40). Genes: SAMN04489796_101653 (A0A1G7XCC0)
  pyruvate + ATP = phosphoenolpyruvate + ADP + H(+) [RHEA:18157]
